superpathway of acetyl-CoA biosynthesis

Organism: Ananas comosus
Source: PineappleCyc enzyme list, placed on PMN pathways by enzyme name (computationally predicted pathway/genome database)

Identifier: PWY-5173
Pathway class: Acetyl-CoA Biosynthesis
Sub-pathways: acetyl-CoA biosynthesis III (from citrate); pyruvate decarboxylation to acetyl CoA
Linked pathways: pyruvate -> Calvin-Benson-Bassham cycle -> glycolysis IV (plant cytosol)
Evidence in the reference record: curator inference

Summary (from the reference record of this pathway):
Acetyl-CoA is a central metabolite that plays important roles in many aspects of metabolism. In plant cells, there are at least four distinct acetyl-CoA pools in different subcellular compartments, the cytosol, the mitochondrion, the plastid, and the microbody. Each pool is used in the biosynthesis of distinct metabolites in the corresponding subcellular location. The cytosolic acetyl-CoAs are substrates for the synthesis of many secondary metabolites including flavonoids and terpenoids, and very long chain fatty acids which are themselves substrates for storage lipids and cuticle waxes. The mitochondrial acetyl-CoAs feed into the TCA cycle for the generation of energy and reducing power. The plastid acetyl-CoAs serve as precursors of de novo fatty acid biosynthesis. In the glyoxysome, acetyl-CoAs generated from the breakdown of storage lipids are converted to carbohydrates via the glyoxylate cycle and gluconeogenesis. Research advances in the recent years have addressed questions concerning where the individual acetyl-CoA pools are made from, especially for the mitochondrial, plastid and cytosolic pools. In the mitochondrion and plastid, acetyl-CoA is derived from pyruvate by pyruvate dehydrogenase complex composed of three enzyme activities, pyruvate dehydrogenase, dihydrolipoyl acetyltransferase, and dihydrolipoyl dehydrogenase. Pyruvate is generated from glycolysis in the cytosol which then enters the mitochondrion. In the plastid, pyruvate is generated from the Calvin cycle. Plants have two forms of pyruvate dehydrogenase complex, one in the plastid and the other in the mitochondrion. The two complexes differ in many aspects of enzyme characteristics and regulations. In the cytosol, acetyl-CoA is generated from citrate, which itself is derived from the TCA cycle and exported out of the mitochondrion. The conversion of citrate to acetyl-CoA is catalyzed by citrate-ATP lyase. This enzyme activity has only been detected in plants and vertebrates.

Steps:
[acetyl-CoA biosynthesis III (from citrate)]
1. citrate + coenzyme A + ATP => oxaloacetate + acetyl-CoA + phosphate + ADP (EC 2.3.3.8; ATP-CITRATE-PRO-S--LYASE-RXN)
   enzyme: ATP-citrate synthase, encoded by Aco007338, Aco028953, Aco002559, Aco013664, Aco025304, Aco001770
[pyruvate decarboxylation to acetyl CoA]
2. coenzyme A + a [pyruvate dehydrogenase E2 protein] N6-S-acetyldihydrolipoyl-L-lysine => acetyl-CoA + a [pyruvate dehydrogenase E2 protein] N6-dihydrolipoyl-L-lysine (EC 2.3.1.12; RXN0-1133)
   enzyme: lipoate acetyltransferase, encoded by Aco003296, Aco001062, Aco012595, Aco012765, Aco013257, Aco001691
   follows step 4
3. a [pyruvate dehydrogenase E2 protein] N6-dihydrolipoyl-L-lysine + NAD+ => a [pyruvate dehydrogenase E2 protein] N6-lipoyl-L-lysine + NADH + H+ (EC 1.8.1.4; RXN0-1132)
   enzyme: dihydrolipoamide dehydrogenase, encoded by Aco007341, Aco007373
4. pyruvate + a [pyruvate dehydrogenase E2 protein] N6-lipoyl-L-lysine + H+ => a [pyruvate dehydrogenase E2 protein] N6-S-acetyldihydrolipoyl-L-lysine + CO2 (EC 1.2.4.1; RXN0-1134)
   enzyme: pyruvate:[dihydrolipoyllysine-residue acetyltransferase]-lipoyllysine 2-oxidoreductase, encoded by Aco005109, Aco014023, Aco019452, Aco015084, Aco000997, Aco004634, Aco002942

Genes (21): Aco007338, Aco028953, Aco002559, Aco013664, Aco025304, Aco001770, Aco003296, Aco001062, Aco012595, Aco012765, Aco013257, Aco001691, Aco007341, Aco007373, Aco005109, Aco014023, Aco019452, Aco015084, Aco000997, Aco004634, Aco002942
